EMBL GEMs Lentzea albidocapillata NRRL B 24057: genome-scale metabolic model of Lentzea albidocapillata NRRL B 24057
Built automatically with CarveMe from the RefSeq genome (Machado et al. 2018, PMID 30192979).

The model has 1777 reactions, 1229 metabolites and 1134 genes. Metabolites by compartment: cytosol 873, extracellular space 181, periplasm 175.
The model file names no subsystems; reactions are grouped by the subsystem or pathway that their identifiers have in BiGG, VMH, KEGG or MetaCyc, so a group may be only a fragment of its pathway.

Subsystems (reactions, genes):
- Exchange and demand reactions: 183, 0
- Transport, Inner Membrane: 132, 101
- Cofactor and Prosthetic Group Biosynthesis: 127, 129
- Nucleotide Salvage Pathway: 111, 87
- Alternate Carbon Metabolism: 104, 124
- Cell Envelope Biosynthesis: 101, 49
- Transport: 95, 101
- Glycerophospholipid metabolism: 81, 21
- Transport, Outer Membrane Porin: 58, 1
- Membrane Lipid Metabolism: 51, 36
- Transport, extracellular: 44, 30
- Arginine and proline metabolism: 41, 45
- Inorganic Ion Transport and Metabolism: 34, 21
- Murein Recycling: 23, 12
- Glycolysis / Gluconeogenesis: 23, 35
- Tyrosine, Tryptophan, and Phenylalanine Metabolism: 22, 29
- Purine and Pyrimidine Biosynthesis: 21, 26
- Methionine Metabolism: 21, 17
- Reactions with no subsystem: 21, 16
- Oxidative Phosphorylation: 19, 49
- Valine, leucine, and isoleucine metabolism: 17, 26
- Histidine metabolism: 16, 22
- Folate Metabolism: 16, 14
- Aromatic Compounds Degradation, B Ketoadipate pathway: 14, 14
- Transport, Outer Membrane: 13, 1
- Pyruvate metabolism: 13, 17
- Citric Acid Cycle: 13, 22
- Threonine and Lysine Metabolism: 13, 18
- Carbohydrates and related molecules: 12, 8
- Fatty Acid Metabolism: 12, 8
- Cysteine Metabolism: 11, 22
- Membrane Metabolism: 10, 5
- Glycine and Serine Metabolism: 10, 16
- Pentose phosphate pathway: 10, 13
- Murein Biosynthesis: 10, 3
- Alanine and Aspartate Metabolism: 9, 12
- Amino acids and related molecules: 9, 6
- Aromatic Compound degradation: 8, 7
- Nitrogen metabolism: 8, 11
- Vitamins and Cofactor Biosynthesis: 7, 6
- Redox Metabolism: 7, 8
- Phosphate and sulfur: 7, 1
- PHAs Metabolism: 6, 1
- 4 hydroxyphenylacetate catabolism: 6, 4
- Lysine metabolism: 6, 7
- Fatty acid activation: 6, 9
- Xylan Metabolism: 6, 4
- Glutamate metabolism: 6, 11
- Anaplerotic Reactions: 6, 7
- Nucleotides and nucleic acids: 5, 2
- Lipids: 5, 6
- Sulfur metabolism: 5, 4
- Starch and sucrose metabolism: 5, 6
- Polyprenyl Metabolism: 5, 2
- Central Metabolism: 5, 7
- NAD Metabolism: 5, 3
- TCA cycle: 4, 7
- Amino Acid Metabolism: 4, 9
- Methylglyoxal Metabolism: 4, 10
- Other Amino Acid Metabolism: 4, 3
- Membrane bioenergetics: 4, 5
- Valine, leucine and isoleucine degradation: 4, 4
- Fructose and mannose metabolism: 4, 4
- Galactose metabolism: 4, 3
- Glyoxylate Metabolism: 4, 5
- Glyoxylate and dicarboxylate metabolism: 4, 5
- Glycine, serine, alanine, and threonine metabolism: 4, 6
- Lipopolysaccharide Biosynthesis / Recycling: 4, 0
- Aromatic Acid Breakdown: 3, 2
- Fatty Acid Degradation: 3, 10
- Propanoate metabolism: 3, 8
- Butanoate metabolism: 3, 4
- Pyrimidine metabolism: 3, 2
- Mannan Metabolism: 3, 1
- Pentose and glucuronate interconversions: 3, 2
- Nucleotide Metabolism: 2, 2
- Purine synthesis: 2, 1
- Glycerolipid metabolism: 2, 5
- 1 2 Propanediol Catabolism: 2, 2
- Tryptophan metabolism: 2, 5
- Glycine, serine and threonine metabolism: 2, 4
- Secondary transporters: 2, 0
- Folate biosynthesis: 2, 0
- Riboflavin metabolism: 2, 4
- Glucan Metabolism: 2, 3
- Glutathione metabolism: 2, 2
- Tyrosine metabolism: 2, 4
- Channel-type facilitator: 2, 2
- Laminarine Metabolism: 2, 3
- Mannitol Metabolism: 2, 1
- Sugar Metabolism: 2, 2
- Biomass and maintenance functions: 2, 3
- Gluconeogenesis: 2, 4
- Respiration: 2, 2
- Cofactor Metabolism: 2, 2
- Benzoate degradation: 1, 3
- Urea cycle and metabolism of amino groups: 1, 1
- Aminosugars metabolism: 1, 1
- Transport of unknown mechanism: 1, 0
- Thiamine metabolism: 1, 1
- IMP Biosynthesis: 1, 3
- Ubiquinone Biosynthesis: 1, 1
- Alternate Carbon and Nitrogen source, Amines and Polyamines Metabolism: 1, 2
- UTP/CTP de novo Synthesis: 1, 1
- Phenylacetyl-CoA pathway: 1, 3
- Methane metabolism: 1, 2
- Wood Ljungadhl Pathway: 1, 2
- Respiratory chain: 1, 2
- One carbon pool by folate: 1, 1
- Putative Transporters: 1, 0
- Terpenoid backbone biosynthesis: 1, 1
- Photosynthesis: 1, 1
- Inositol phosphate metabolism: 1, 1
- Inositol Metabolism: 1, 1
- Energy Metabolism: 1, 1
- Nicotinate and nicotinamide metabolism: 1, 1
- Purine metabolism: 1, 2
- Other: 1, 0
- Photorespiration/Glyoxylate Degredation: 1, 1
- Phenylalanine metabolism: 1, 5
- CoA Biosynthesis: 1, 1
- Vitamin B6 metabolism: 1, 1
- Pyridoxine Metabolism: 1, 1
- ATP-driven transport: 1, 3
- Nucleotides: 1, 3
- Glycogen and sucrose metabolism: 1, 1
- Oxidoreduction of electron transfer metabolites: 1, 1
- Cofactor and Prosthetic Group Metabolism: 1, 5
- Aminosugar metabolism: 1, 2

Biomass reaction Biomass reaction: 0.000215957 10-Formyltetrahydrofolate + 0.497466 L-Alanine + 0.000215957 S-Adenosyl-L-methionine + 0.286451 L-Arginine + 0.233442 L-Asparagine + 0.233442 L-Aspartate + 52.4155 ATP + 0.00504062 Calcium + 0.00504062 Chloride + 0.000557809 Coenzyme A + 9.68419e-05 Co2+ + 0.129292 CTP + 0.000686609 Cu2+ + 0.0886878 L-Cysteine + 0.0253397 DATP + 0.0261638 DCTP + 0.0261638 DGTP + 0.0253397 DTTP + 0.000215957 Flavin adenine dinucleotide oxidized + 0.00650293 Fe2+ + 0.00756142 Fe3+ + 0.254849 L-Glutamine + 0.254849 L-Glutamate + 0.59329 Glycine + 0.208303 GTP + 47.0666 H2O + 0.0917461 L-Histidine + 0.281354 L-Isoleucine + 0.189029 Potassium + 0.436303 L-Leucine + 0.332324 L-Lysine + 0.148832 L-Methionine + 0.00840103 Magnesium + 0.000215957 5,10-Methylenetetrahydrofolate + 0.000669178 Mn2+ + 9.68419e-05 Menaquinol 8 + 0.00177318 Nicotinamide adenine dinucleotide + 0.000432883 Nicotinamide adenine dinucleotide phosphate + 0.179414 L-Phenylalanine + 0.214074 L-Proline + 0.000215957 Pyridoxal 5'-phosphate + 0.000215957 Riboflavin + 0.208977 L-Serine + 0.004201 Sulfate + 0.000215957 5,6,7,8-Tetrahydrofolate + 0.000215957 Thiamine diphosphate + 0.245675 L-Threonine + 0.0550478 L-Tryptophan + 0.133541 L-Tyrosine + 0.0968419 Undecaprenyl-diphospho-N-acetylmuramoyl-(N-acetylglucosamine)-L-ala-D-glu-meso-2,6-diaminopimeloyl-D-ala-D-ala + 0.139553 UTP + 0.409798 L-Valine + 0.000330231 Zinc => 52.2462 ADP + 52.2462 H+ + 52.242 Phosphate + 0.749462 Diphosphate